5-phospho-alpha-D-ribose 1-diphosphate biosynthesis in Arcanobacterium phocae

Class: Metabolic intermediate biosynthesis. Proteins placed by automatic annotation (unreviewed entries).

Sub-pathway: 5-phospho-alpha-D-ribose 1-diphosphate from D-ribose 5-phosphate (route I)
Step 1 of 1: ribose-phosphate diphosphokinase (EC 2.7.6.1). Genes: prs (SAMN04489737_0717, A0A1H2LDG9)
  D-ribose 5-phosphate + ATP = 5-phospho-alpha-D-ribose 1-diphosphate + AMP + H(+) [RHEA:15609]
